Organism: Pyrofollis japonicus YC29, genome GCF_033097485.1 (Crenarchaeota); 6 of 8 orthologous groups of one pathway present.

- NtpA, Archaeal/vacuolar-type H+-ATPase catalytic subunit A/Vma1 (COG1155; EC 7.1.2.2): SBG41_RS02555 (WP_317895979.1, 604 aa)
- NtpB, Archaeal/vacuolar-type H+-ATPase subunit B/Vma2 (COG1156; EC 7.1.2.2): SBG41_RS02560 (WP_317895980.1, 473 aa)
- NtpI, Archaeal/vacuolar-type H+-ATPase subunit I/STV1 (COG1269; EC 7.1.2.2): SBG41_RS02540 (WP_317895976.1, 693 aa)
- NtpE, Archaeal/vacuolar-type H+-ATPase subunit E/Vma4 (COG1390; EC 7.1.2.2): SBG41_RS02550 (WP_317895978.1, 210 aa)
- NtpD, Archaeal/vacuolar-type H+-ATPase subunit D/Vma8 (COG1394; EC 7.1.2.2): SBG41_RS02565 (WP_317895981.1, 220 aa)
- NtpF, Archaeal/vacuolar-type H+-ATPase subunit F/Vma7 (COG1436; EC 7.1.2.2): SBG41_RS02545 (WP_317895977.1, 102 aa)
Not found in this genome: NtpC (COG1527), NtpH (COG2811)

Pathway or system: A/V-type ATP synthase.
